A KEGG organism pathway
Organism: Leptonychotes weddellii (Weddell seal) (Eukaryotes > Animals > Mammals > Carnivora)
Projected from a reference pathway through KEGG orthologs, so not all of it need apply to this organism.

Reaction sequence 1:
1) Glycine => 5-Aminolevulinate. Succinyl-CoA + Glycine <=> 5-Aminolevulinate + CoA + CO2 (R00830, EC 2.3.1.37). Catalysed by 5-aminolevulinate synthase: ALAS2 (102733749), ALAS1 (102744399).
2) 5-Aminolevulinate => Porphobilinogen. 2 5-Aminolevulinate <=> Porphobilinogen + 2 H2O (R00036, EC 4.2.1.24). Catalysed by porphobilinogen synthase: ALAD (102736886).
3) Porphobilinogen => Hydroxymethylbilane. 4 Porphobilinogen + H2O <=> Hydroxymethylbilane + 4 Ammonia (R00084, EC 2.5.1.61). Catalysed by hydroxymethylbilane synthase: HMBS (102738110).
4) Hydroxymethylbilane => Uroporphyrinogen III. Hydroxymethylbilane <=> Uroporphyrinogen III + H2O (R03165, EC 4.2.1.75). Catalysed by uroporphyrinogen-III synthase: UROS (102735272).
5) Uroporphyrinogen III => Coproporphyrinogen III. Uroporphyrinogen III <=> Coproporphyrinogen III + 4 CO2 (R03197, EC 4.1.1.37). Catalysed by uroporphyrinogen decarboxylase: UROD (102746534).
6) Coproporphyrinogen III => Protoporphyrinogen IX. Coproporphyrinogen III + Oxygen <=> Protoporphyrinogen IX + 2 CO2 + 2 H2O (R03220, EC 1.3.3.3). Catalysed by coproporphyrinogen III oxidase: CPOX (102744415).
7) Protoporphyrinogen IX => Protoporphyrin. Protoporphyrinogen IX + 3 Oxygen <=> Protoporphyrin + 3 Hydrogen peroxide (R03222, EC 1.3.3.4). Catalysed by protoporphyrinogen/coproporphyrinogen III oxidase: PPOX (102734808).
8) Protoporphyrin => Heme. Protoporphyrin + Fe2+ <=> Heme + 2 H+ (R00310, EC 4.98.1.1). Catalysed by protoporphyrin/coproporphyrin ferrochelatase: FECH (102727417).

Reaction sequence 2 (genes listed for only part of it):
1) L-Glutamyl-tRNA(Glu) => (S)-4-Amino-5-oxopentanoate. Reaction R04109. No gene is listed for this step.
2) (S)-4-Amino-5-oxopentanoate => 5-Aminolevulinate. Reaction R02272. No gene is listed for this step.
3) 5-Aminolevulinate => Porphobilinogen. Reaction R00036 (ALAD), as in step 2 of reaction sequence 1.
4) Porphobilinogen => Hydroxymethylbilane. Reaction R00084 (HMBS), as in step 3 of reaction sequence 1.
5) Hydroxymethylbilane => Uroporphyrinogen III. Reaction R03165 (UROS), as in step 4 of reaction sequence 1.
6) Uroporphyrinogen III => Coproporphyrinogen III. Reaction R03197 (UROD), as in step 5 of reaction sequence 1.
7) Coproporphyrinogen III => Coproporphyrin III. Coproporphyrinogen III + 3 Oxygen <=> Coproporphyrin III + 3 Hydrogen peroxide (R04178, EC 1.3.3.15). Catalysed by protoporphyrinogen/coproporphyrinogen III oxidase: PPOX.
8) Coproporphyrin III => Fe-coproporphyrin III. Fe-coproporphyrin III + 2 H+ <=> Coproporphyrin III + Fe2+ (R11329, EC 4.99.1.9). Catalysed by protoporphyrin/coproporphyrin ferrochelatase: FECH.
9) Fe-coproporphyrin III => Heme. Reaction R11522. No gene is listed for this step.

Further reactions:
- L-Glutamate => L-Glutamyl-tRNA(Glu). tRNA(Glu) + L-Glutamate + ATP <=> L-Glutamyl-tRNA(Glu) + Diphosphate + AMP (R05578, EC 6.1.1.17). Catalysed by glutamyl-tRNA synthetase: GGA2 (102735440); bifunctional glutamyl/prolyl-tRNA synthetase: EPRS1 (102748891).
- Cob(II)yrinate a,c diamide => Adenosyl cobyrinate a,c diamide. 2 ATP + 2 Cob(II)yrinate a,c diamide + [Reduced NADPH---hemoprotein reductase] <=> 2 Triphosphate + 2 Adenosyl cobyrinate a,c diamide + [Oxidized NADPH---hemoprotein reductase] (R12184, EC 2.5.1.17). Catalysed by cob(I)alamin adenosyltransferase: MMAB (102736392).
- Cob(I)yrinate a,c diamide => Adenosyl cobyrinate a,c diamide. Cob(I)yrinate a,c diamide + ATP <=> Adenosyl cobyrinate a,c diamide + Triphosphate (R05220, EC 2.5.1.17). Catalysed by cob(I)alamin adenosyltransferase: MMAB.
- Uroporphyrinogen I => Coproporphyrinogen I. Uroporphyrinogen I <=> Coproporphyrinogen I + 4 CO2 (R04972, EC 4.1.1.37). Catalysed by uroporphyrinogen decarboxylase: UROD.
- Heme <=> Biliverdin + Fe2+. Heme + 3 [Reduced NADPH---hemoprotein reductase] + 3 Oxygen <=> Biliverdin + CO + Fe2+ + 3 [Oxidized NADPH---hemoprotein reductase] + 3 H2O (R00311, EC 1.14.14.18). Catalysed by heme oxygenase 1: HMOX1 (102738662); heme oxygenase 2: HMOX2 (102728290).
- Fe2+ => Fe3+. Oxygen + 4 Fe2+ + 4 H+ <=> 4 Fe3+ + 2 H2O (R00078, EC 1.16.3.1). Catalysed by ferritin heavy chain: FTH1 (102727282), 102731789, 102739872; ceruloplasmin: CP (102742126), 102742718; ferritin light chain: FTL (102750872); hephaestin: HEPHL1 (102733491), HEPH (102740378); ferritin, mitochondrial: FTMT (102750206); frataxin: 102738646, FXN (102749145).
- Biliverdin => Bilirubin. Bilirubin + NAD+ <=> Biliverdin + NADH + H+ (R02391, EC 1.3.1.24). Catalysed by biliverdin reductase: BLVRA (102744280); biliverdin reductase / flavin reductase: BLVRB (102749984).
- Bilirubin => Bilirubin beta-diglucuronide. 2 UDP-glucuronate + Bilirubin <=> 2 UDP + Bilirubin beta-diglucuronide (R02389, EC 2.4.1.17). Catalysed by glucuronosyltransferase: UGT2B4 (102726154), UGT2A2 (102726664), 102728008, 102743236, 102743548.
- Bilirubin beta-diglucuronide => D-Urobilinogen. Bilirubin beta-diglucuronide + 2 H2O + 3 Reduced acceptor <=> D-Urobilinogen + 2 D-Glucuronate + 3 Acceptor (R04979, EC 3.2.1.31). Catalysed by beta-glucuronidase: GUSB (102743152).
- Biliverdin => Bilirubin. Bilirubin + NADP+ <=> Biliverdin + NADPH + H+ (R02393, EC 1.3.1.24). Catalysed by biliverdin reductase: BLVRA; biliverdin reductase / flavin reductase: BLVRB.
- Heme => Cytochrome c. Cytochrome c <=> Apocytochrome c + Heme (R02480, EC 4.4.1.17). Catalysed by cytochrome c heme-lyase: HCCS (102737484).
- Heme => Heme O. Heme + H2O + trans,trans-Farnesyl diphosphate <=> Heme O + Diphosphate (R07411, EC 2.5.1.141). Catalysed by heme o synthase: 102738261.
- Heme O => Heme A. Heme O + H2O + 2 Acceptor <=> Heme A + 2 Reduced acceptor (R07412, EC 1.17.99.9). Catalysed by heme a synthase: COX15 (102738678).
- Cob(I)alamin => Cobamide coenzyme. ATP + Cob(I)alamin <=> Triphosphate + Cobamide coenzyme (R01492, EC 2.5.1.17). Catalysed by cob(I)alamin adenosyltransferase: MMAB.
- Cobinamide => Adenosyl cobinamide. ATP + Cobinamide <=> Triphosphate + Adenosyl cobinamide (R07268, EC 2.5.1.17). Catalysed by cob(I)alamin adenosyltransferase: MMAB.

Name of this pathway: Porphyrin metabolism - Leptonychotes weddellii (Weddell seal)
KEGG pathway lww00860
Class: Metabolism > Metabolism of cofactors and vitamins

Porphyrins are a group of chemical compounds with the backbone ring structure consisting of four linked pyrrole units. Metal complexes of porphyrins, as well as those of corrinoids with the one-carbon shorter ring structure, play important biological roles. They include iron-containing heme, magnesium-containing chlorophyll, nickel-containing coenzyme F430 and cobalt-containing cobamide (such as vitamin B12 coenzyme) as shown in this map.

Modules complete in this genome:
- Heme biosynthesis, animals and fungi, glycine => heme (M00868)
